# Phenylalanine, tyrosine and tryptophan biosynthesis - Ceratosolen solmsi marchali (fig wasp)
KEGG pathway csol00400
Organism: Ceratosolen solmsi marchali (fig wasp) (Eukaryotes > Animals > Insects > Hymenoptera)
Genes are placed on KEGG's reference pathway by orthology. The organism may not use every step.
Class: Metabolism > Amino acid metabolism

Reactions
Phenylpyruvate <=> L-Phenylalanine. L-Phenylalanine + 2-Oxoglutarate <=> Phenylpyruvate + L-Glutamate (R00694, EC 2.6.1.1, 2.6.1.5). Catalysed by tyrosine aminotransferase: Tat (105360064); aspartate aminotransferase, cytoplasmic: Got1 (105361848); aspartate aminotransferase, mitochondrial: Got2 (105367496).
3-(4-Hydroxyphenyl)pyruvate <=> L-Tyrosine. L-Tyrosine + 2-Oxoglutarate <=> 3-(4-Hydroxyphenyl)pyruvate + L-Glutamate (R00734, EC 2.6.1.1, 2.6.1.5). Catalysed by tyrosine aminotransferase: Tat; aspartate aminotransferase, cytoplasmic: Got1; aspartate aminotransferase, mitochondrial: Got2.
L-Phenylalanine => L-Tyrosine. Tetrahydrobiopterin + L-Phenylalanine + Oxygen <=> Dihydrobiopterin + L-Tyrosine + H2O (R01795, EC 1.14.16.1). Catalysed by phenylalanine-4-hydroxylase: Hn (105367470).

Compounds on the reference map, across all species
Phosphoenolpyruvate; L-Tryptophan; L-Phenylalanine; L-Tyrosine; Anthranilate; 5-Phospho-alpha-D-ribose 1-diphosphate; Phenylpyruvate; 3,4-Dihydroxybenzoate; Chorismate; Prephenate; D-Erythrose 4-phosphate; Quinate; D-Fructose 1,6-bisphosphate; L-Aspartate 4-semialdehyde; Indole; Shikimate; 3-Hydroxybenzoate; L-Arogenate; 3-Dehydroquinate; D-Fructose 1-phosphate; 3-(4-Hydroxyphenyl)pyruvate; 5-O-(1-Carboxyvinyl)-3-phosphoshikimate; 1-(2-Carboxyphenylamino)-1-deoxy-D-ribulose 5-phosphate; 3-Dehydroshikimate; Shikimate 3-phosphate; Indoleglycerol phosphate; N-(5-Phospho-D-ribosyl)anthranilate; 2-Dehydro-3-deoxy-D-arabino-heptonate 7-phosphate; 6-Deoxy-5-ketofructose 1-phosphate; 2-Amino-3,7-dideoxy-D-threo-hept-6-ulosonic acid; L-Homophenylalanine; 2-Oxo-4-phenylbutyric acid; 2-Benzylmalic acid; 3-Benzylmalic acid; (4R,5R)-4,5-Dihydroxycyclohexa-1(6),2-diene-1-carboxylate

Related pathways
Glycolysis / Gluconeogenesis; Pentose phosphate pathway; Ubiquinone and other terpenoid-quinone biosynthesis; Tyrosine metabolism; Phenylalanine metabolism; Tryptophan metabolism; Folate biosynthesis
